A KEGG organism pathway
Organism: Mycolicibacter sinensis (Prokaryotes > Bacteria > Actinomycetota > Mycolicibacter)
Derived from the reference map by orthology, which does not show that the pathway is active here.

[Reactions]
- L-Selenocysteine => L-Alanine + Hydrogen selenide. L-Selenocysteine + Reduced acceptor <=> Hydrogen selenide + L-Alanine + Acceptor (R03599, EC 4.4.1.16). Catalysed by cysteine desulfurase / selenocysteine lyase: csd (JDM601_2251).
- Hydrogen selenide => Selenophosphoric acid. ATP + Hydrogen selenide + H2O <=> AMP + Selenophosphoric acid + Orthophosphate (R03595, EC 2.7.9.3). Catalysed by selenide, water dikinase: JDM601_0268.
- L-Seryl-tRNA(Sec) + Selenophosphoric acid => L-Selenocysteinyl-tRNA(Sec). L-Seryl-tRNA(Sec) + Selenophosphoric acid <=> L-Selenocysteinyl-tRNA(Sec) + Orthophosphate (R08219, EC 2.9.1.1). Catalysed by L-seryl-tRNA(Ser) seleniumtransferase: selA (JDM601_0267).
- Selenate => Adenylyl selenate. ATP + Selenate <=> Diphosphate + Adenylyl selenate (R04929, EC 2.7.7.4). Catalysed by bifunctional enzyme CysN/CysC: cysN (JDM601_1280); sulfate adenylyltransferase subunit 2: cysD (JDM601_1279).
- L-Selenocysteine => L-Selenocystathionine. O-Phosphorylhomoserine + L-Selenocysteine <=> L-Selenocystathionine + Orthophosphate (R04944, EC 2.5.1.48). Catalysed by cystathionine gamma-synthase: metB (JDM601_1025).
- L-Selenocystathionine => Selenohomocysteine. L-Selenocystathionine + H2O <=> Selenohomocysteine + Ammonia + Pyruvate (R04941, EC 4.4.1.13). Catalysed by cysteine-S-conjugate beta-lyase: JDM601_1233.
- Selenohomocysteine => L-Selenomethionine. Selenohomocysteine + 5-Methyltetrahydropteroyltri-L-glutamate <=> L-Selenomethionine + Tetrahydropteroyltri-L-glutamate (R09365, EC 2.1.1.13, 2.1.1.14). Catalysed by 5-methyltetrahydrofolate--homocysteine methyltransferase: metH (JDM601_1775); 5-methyltetrahydropteroyltriglutamate--homocysteine methyltransferase: metE (JDM601_1087).
- L-Selenomethionine => Selenomethionyl-tRNA(Met). ATP + L-Selenomethionine + tRNA(Met) <=> AMP + Diphosphate + Selenomethionyl-tRNA(Met) (R04773, EC 6.1.1.10). Catalysed by methionyl-tRNA synthetase: metS (JDM601_0963).
- L-Selenocysteine => L-Selenocystathionine. O-Succinyl-L-homoserine + L-Selenocysteine <=> L-Selenocystathionine + Succinate (R04946, EC 2.5.1.48). Catalysed by cystathionine gamma-synthase: metB.
- Selenite => Hydrogen selenide. Hydrogen selenide + 3 NADP+ + 3 H2O <=> Selenite + 3 NADPH + 5 H+ (R03596, EC 1.8.1.9). Catalysed by thioredoxin reductase (NADPH): trxB1 (JDM601_2244), trxB2 (JDM601_4337).
- Methylselenic acid => Methaneselenol. 2 NADPH + 2 H+ + Methylselenic acid <=> 2 NADP+ + 2 H2O + Methaneselenol (R09372, EC 1.8.1.9). Catalysed by thioredoxin reductase (NADPH): trxB1, trxB2.

The pathway described above: Selenocompound metabolism - Mycolicibacter sinensis
KEGG pathway mjd00450
Class: Metabolism > Metabolism of other amino acids
